# Chromatin organisation > DNA methylation > ROS1-mediated DNA demethylation

Organism: Setaria viridis
Source: MapMan bin assignment (PLAZA 5.0)

Chromatin organisation > DNA methylation > ROS1-mediated DNA demethylation > methylcytosine-specific DNA glycosylase (ROS1) (5):
LOC117844870 LOC117848601 LOC117837773 LOC117851804 LOC117851783

Chromatin organisation > DNA methylation > ROS1-mediated DNA demethylation > ROS1-recruitment complex (5):
- LOC117834564 (uncharacterized LOC117834564)
- LOC117843806 (uncharacterized LOC117843806)
- LOC117845102 (uncharacterized LOC117845102)
- LOC117848822 (uncharacterized LOC117848822)
- LOC117864502 (uncharacterized LOC117864502)

Chromatin organisation > DNA methylation > ROS1-mediated DNA demethylation > regulatory factor (MEM1) (1):
- LOC117857670 (uncharacterized LOC117857670)

Identifier: 12.5.3
Parent bin: Chromatin organisation > DNA methylation
Child terms with annotated genes: Chromatin organisation > DNA methylation > ROS1-mediated DNA demethylation > methylcytosine-specific DNA glycosylase (ROS1) (5); Chromatin organisation > DNA methylation > ROS1-mediated DNA demethylation > ROS1-recruitment complex (5); Chromatin organisation > DNA methylation > ROS1-mediated DNA demethylation > regulatory factor (MEM1) (1)
